MapMan bin: Protein translocation > chloroplast > inner envelope TIC translocation system > AAA-ATPase motor complex > FtsH12-FtsHi subcomplex > component FtsHi
Species: Triticum dicoccoides
Database: MapMan bin assignment (PLAZA 5.0)
Identifier: 23.1.3.4.1.2
Parent bin: Protein translocation > chloroplast > inner envelope TIC translocation system > AAA-ATPase motor complex > FtsH12-FtsHi subcomplex

Genes assigned to this bin (1):
- TRIDC2BG050600
